Lipoprotein biosynthesis (N-acyl transfer) in Acinetobacter kyonggiensis

Class: Protein modification. Proteins placed by automatic annotation (unreviewed entries).

Member: apolipoprotein N-acyltransferase (EC 2.3.1.269). Genes: lnt (SAMN05421643_101236, A0A1H3FSD8)
  N-terminal S-1,2-diacyl-sn-glyceryl-L-cysteinyl-[lipoprotein] + a glycerophospholipid = N-acyl-S-1,2-diacyl-sn-glyceryl-L-cysteinyl-[lipoprotein] + a 2-acyl-sn-glycero-3-phospholipid + H(+) [RHEA:48228]
